UDP-N-acetyl-alpha-D-glucosamine biosynthesis in Panthera tigris altaica

Class: Nucleotide-sugar biosynthesis. Proteins placed by automatic annotation (unreviewed entries).

Sub-pathway: N-acetyl-alpha-D-glucosamine 1-phosphate from alpha-D-glucosamine 6-phosphate (route I)
Step 1 of 2: glucosamine-phosphate N-acetyltransferase (EC 2.3.1.4). Genes: ENSPTIG00000014003.1 (A0A8C9JZZ0)
  D-glucosamine 6-phosphate + acetyl-CoA = N-acetyl-D-glucosamine 6-phosphate + CoA + H(+) [RHEA:10292]
Step 2 of 2: phosphoacetylglucosamine mutase (EC 5.4.2.3). Genes: ENSPTIG00000013778.1 (A0A8C9JYE6)
  N-acetyl-alpha-D-glucosamine 1-phosphate = N-acetyl-D-glucosamine 6-phosphate [RHEA:23804]

Sub-pathway: alpha-D-glucosamine 6-phosphate from D-fructose 6-phosphate
Step 1 of 1: glucosamine-6-phosphate deaminase (EC 3.5.99.6). Genes: GNPDA1 (W6FSM7), ENSPTIG00000005856.1 (A0A8C9J4V7), ENSPTIG00000019610.1 (A0A8C9KJN8)
  alpha-D-glucosamine 6-phosphate + H2O = beta-D-fructose 6-phosphate + NH4(+) [RHEA:12172]
Step 1 of 1: glutamine--fructose-6-phosphate transaminase (isomerizing) (EC 2.6.1.16). Genes: GFPT1 (W6FIK0), ENSPTIG00000016814.1 (A0A8C9K983)
  D-fructose 6-phosphate + L-glutamine = D-glucosamine 6-phosphate + L-glutamate [RHEA:13237]
